Glycolysis / Gluconeogenesis - Auricularia subglabra
KEGG pathway adl00010
Organism: Auricularia subglabra (Eukaryotes > Fungi > Basidiomycetes > Agaricomycetes)
Genes are placed on KEGG's reference pathway by orthology. The organism may not use every step.
Class: Metabolism > Carbohydrate metabolism

Glycolysis is the process of converting glucose into pyruvate and generating small amounts of ATP (energy) and NADH (reducing power). It is a central pathway that produces important precursor metabolites: six-carbon compounds of glucose-6P and fructose-6P and three-carbon compounds of glycerone-P, glyceraldehyde-3P, glycerate-3P, phosphoenolpyruvate, and pyruvate. Acetyl-CoA, another important precursor metabolite, is produced by oxidative decarboxylation of pyruvate. When the enzyme genes of this pathway are examined in completely sequenced genomes, the reaction steps of three-carbon compounds from glycerone-P to pyruvate form a conserved core module, which is found in almost all organisms and which sometimes contains operon structures in bacterial genomes. Gluconeogenesis is a synthesis pathway of glucose from noncarbohydrate precursors. It is essentially a reversal of glycolysis with minor variations of alternative paths.

[Glycolysis (Embden-Meyerhof pathway), glucose => pyruvate (module M00001, complete in this genome)]
(1) alpha-D-Glucose => alpha-D-Glucose 6-phosphate. ATP + alpha-D-Glucose <=> ADP + alpha-D-Glucose 6-phosphate (R01786, EC 2.7.1.1). Catalysed by hexokinase: AURDEDRAFT_110610, AURDEDRAFT_90981.
(2) alpha-D-Glucose 6-phosphate <=> D-Fructose 6-phosphate (R13199, EC 5.3.1.9). Catalysed by glucose-6-phosphate isomerase: AURDEDRAFT_110258.
(3) D-Fructose 6-phosphate => D-Fructose 1,6-bisphosphate. ATP + D-Fructose 6-phosphate <=> ADP + D-Fructose 1,6-bisphosphate (R00756, EC 2.7.1.11). Catalysed by 6-phosphofructokinase 1: AURDEDRAFT_112756, AURDEDRAFT_113448.
(4) D-Fructose 1,6-bisphosphate <=> Glycerone phosphate + D-Glyceraldehyde 3-phosphate (R01068, EC 4.1.2.13). Catalysed by fructose-bisphosphate aldolase, class II: AURDEDRAFT_112497.
(5) Glycerone phosphate <=> D-Glyceraldehyde 3-phosphate. D-Glyceraldehyde 3-phosphate <=> Glycerone phosphate (R01015, EC 5.3.1.1). Catalysed by triosephosphate isomerase (TIM): AURDEDRAFT_115942.
(6) D-Glyceraldehyde 3-phosphate <=> 3-Phospho-D-glyceroyl phosphate. D-Glyceraldehyde 3-phosphate + Orthophosphate + NAD+ <=> 3-Phospho-D-glyceroyl phosphate + NADH + H+ (R01061, EC 1.2.1.12). Catalysed by glyceraldehyde 3-phosphate dehydrogenase (phosphorylating): AURDEDRAFT_152103.
(7) 3-Phospho-D-glyceroyl phosphate <=> 3-Phospho-D-glycerate. ATP + 3-Phospho-D-glycerate <=> ADP + 3-Phospho-D-glyceroyl phosphate (R01512, EC 2.7.2.3). Catalysed by phosphoglycerate kinase: AURDEDRAFT_111038.
(8) 3-Phospho-D-glycerate <=> 2-Phospho-D-glycerate. 2-Phospho-D-glycerate <=> 3-Phospho-D-glycerate (R01518, EC 5.4.2.12). Catalysed by 2,3-bisphosphoglycerate-independent phosphoglycerate mutase: AURDEDRAFT_170060.
(9) 2-Phospho-D-glycerate <=> Phosphoenolpyruvate. 2-Phospho-D-glycerate <=> Phosphoenolpyruvate + H2O (R00658, EC 4.2.1.11). Catalysed by enolase 1/2/3: AURDEDRAFT_51988.
(10) Phosphoenolpyruvate => Pyruvate. ATP + Pyruvate <=> ADP + Phosphoenolpyruvate (R00200, EC 2.7.1.40). Catalysed by pyruvate kinase: AURDEDRAFT_109880.

[Gluconeogenesis, oxaloacetate => fructose-6P (module M00003, complete in this genome)]
(1) Oxaloacetate => Phosphoenolpyruvate. ATP + Oxaloacetate <=> ADP + Phosphoenolpyruvate + CO2 (R00341, EC 4.1.1.49). Catalysed by phosphoenolpyruvate carboxykinase (ATP): AURDEDRAFT_116763.
(2) Phosphoenolpyruvate <=> 2-Phospho-D-glycerate. Reaction R00658 (AURDEDRAFT_51988), as in step 9 of module M00001.
(3) 2-Phospho-D-glycerate <=> 3-Phospho-D-glycerate. Reaction R01518 (AURDEDRAFT_170060), as in step 8 of module M00001.
(4) 3-Phospho-D-glycerate <=> 3-Phospho-D-glyceroyl phosphate. Reaction R01512 (AURDEDRAFT_111038), as in step 7 of module M00001.
(5) 3-Phospho-D-glyceroyl phosphate <=> D-Glyceraldehyde 3-phosphate. Reaction R01061 (AURDEDRAFT_152103), as in step 6 of module M00001.
(6) D-Glyceraldehyde 3-phosphate <=> Glycerone phosphate. Reaction R01015 (AURDEDRAFT_115942), as in step 5 of module M00001.
(7) Glycerone phosphate + D-Glyceraldehyde 3-phosphate <=> D-Fructose 1,6-bisphosphate. Reaction R01068 (AURDEDRAFT_112497), as in step 4 of module M00001.
(8) D-Fructose 1,6-bisphosphate => D-Fructose 6-phosphate. D-Fructose 1,6-bisphosphate + H2O <=> D-Fructose 6-phosphate + Orthophosphate (R00762, EC 3.1.3.11). Catalysed by fructose-1,6-bisphosphatase I: AURDEDRAFT_53932, AURDEDRAFT_88250.

[Pyruvate oxidation, pyruvate => acetyl-CoA (module M00307, complete in this genome)]
(1) Pyruvate + Thiamin diphosphate => 2-(alpha-Hydroxyethyl)thiamine diphosphate. Pyruvate + Thiamin diphosphate <=> 2-(alpha-Hydroxyethyl)thiamine diphosphate + CO2 (R00014, EC 1.2.4.1, 4.1.1.1). Catalysed by pyruvate dehydrogenase E1 component subunit alpha: AURDEDRAFT_110977; pyruvate dehydrogenase E1 component subunit beta: AURDEDRAFT_52884; pyruvate decarboxylase: AURDEDRAFT_146038, AURDEDRAFT_169439.
(2) 2-(alpha-Hydroxyethyl)thiamine diphosphate + Enzyme N6-(lipoyl)lysine <=> [Dihydrolipoyllysine-residue acetyltransferase] S-acetyldihydrolipoyllysine + Thiamin diphosphate (R03270, EC 1.2.4.1). Catalysed by pyruvate dehydrogenase E1 component subunit alpha: AURDEDRAFT_110977; pyruvate dehydrogenase E1 component subunit beta: AURDEDRAFT_52884.
(3) [Dihydrolipoyllysine-residue acetyltransferase] S-acetyldihydrolipoyllysine <=> Acetyl-CoA + Enzyme N6-(dihydrolipoyl)lysine. Acetyl-CoA + Enzyme N6-(dihydrolipoyl)lysine <=> CoA + [Dihydrolipoyllysine-residue acetyltransferase] S-acetyldihydrolipoyllysine (R02569, EC 2.3.1.12). Catalysed by pyruvate dehydrogenase E2 component (dihydrolipoyllysine-residue acetyltransferase): AURDEDRAFT_181666.
* Alternative to steps 1-3: Pyruvate => Acetyl-CoA. Pyruvate + CoA + NAD+ <=> Acetyl-CoA + CO2 + NADH + H+ (R00209, EC 1.2.1.104). Catalysed by pyruvate dehydrogenase E1 component subunit alpha: AURDEDRAFT_110977; pyruvate dehydrogenase E1 component subunit beta: AURDEDRAFT_52884; dihydrolipoyl dehydrogenase: AURDEDRAFT_109677; pyruvate dehydrogenase E2 component (dihydrolipoyllysine-residue acetyltransferase): AURDEDRAFT_181666.
(4) Enzyme N6-(dihydrolipoyl)lysine <=> Enzyme N6-(lipoyl)lysine. Enzyme N6-(dihydrolipoyl)lysine + NAD+ <=> Enzyme N6-(lipoyl)lysine + NADH + H+ (R07618, EC 1.8.1.4). Catalysed by dihydrolipoyl dehydrogenase: AURDEDRAFT_109677.

[Further reactions]
* alpha-D-Glucose <=> beta-D-Glucose (R01602, EC 5.1.3.3). Catalysed by aldose 1-epimerase: AURDEDRAFT_112434, AURDEDRAFT_140550, AURDEDRAFT_154403.
* beta-D-Glucose => beta-D-Glucose 6-phosphate. ATP + beta-D-Glucose <=> ADP + beta-D-Glucose 6-phosphate (R01600, EC 2.7.1.1). Catalysed by hexokinase: AURDEDRAFT_110610, AURDEDRAFT_90981.
* alpha-D-Glucose 6-phosphate <=> beta-D-Glucose 6-phosphate (R02739, EC 5.1.3.15, 5.3.1.9). Catalysed by glucose-6-phosphate 1-epimerase: AURDEDRAFT_113364; glucose-6-phosphate isomerase: AURDEDRAFT_110258.
* alpha-D-Glucose 6-phosphate <=> beta-D-Fructose 6-phosphate (R02740, EC 5.3.1.9). Catalysed by glucose-6-phosphate isomerase: AURDEDRAFT_110258.
* Acetate => Acetyl-CoA. ATP + Acetate + CoA <=> AMP + Diphosphate + Acetyl-CoA (R00235, EC 6.2.1.1). Catalysed by acetyl-CoA synthetase: AURDEDRAFT_115216.
* 2-(alpha-Hydroxyethyl)thiamine diphosphate => Acetaldehyde. Acetaldehyde + Thiamin diphosphate <=> 2-(alpha-Hydroxyethyl)thiamine diphosphate (R00755, EC 4.1.1.1). Catalysed by pyruvate decarboxylase: AURDEDRAFT_146038, AURDEDRAFT_169439.
* Acetaldehyde <=> Acetate. Acetaldehyde + NAD+ + H2O <=> Acetate + NADH + H+ (R00710, EC 1.2.1.3). Catalysed by aldehyde dehydrogenase (NAD+): AURDEDRAFT_105334, AURDEDRAFT_112300, AURDEDRAFT_116280, AURDEDRAFT_180223; aldehyde dehydrogenase family 7 member A1: AURDEDRAFT_82786.
* Ethanol <=> Acetaldehyde. Ethanol + NAD+ <=> Acetaldehyde + NADH + H+ (R00754, EC 1.1.1.1). Catalysed by S-(hydroxymethyl)glutathione dehydrogenase / alcohol dehydrogenase: AURDEDRAFT_80845; alcohol dehydrogenase, propanol-preferring: AURDEDRAFT_114876, AURDEDRAFT_182255.
* D-Glucose 1-phosphate <=> alpha-D-Glucose 6-phosphate (R00959, EC 5.4.2.2). Catalysed by phosphoglucomutase: AURDEDRAFT_105903.

[Compounds on the reference map, across all species]
Pyruvate; Acetyl-CoA; D-Glucose; Acetate; Oxaloacetate; Thiamin diphosphate; Phosphoenolpyruvate; Acetaldehyde; D-Fructose 6-phosphate; D-Glucose 1-phosphate; Glycerone phosphate; D-Glyceraldehyde 3-phosphate; (S)-Lactate; 3-Phospho-D-glycerate; beta-D-Glucose; 3-Phospho-D-glyceroyl phosphate; alpha-D-Glucose; D-Fructose 1,6-bisphosphate; Ethanol; 2-Phospho-D-glycerate; alpha-D-Glucose 6-phosphate; 2,3-Bisphospho-D-glycerate; beta-D-Glucose 6-phosphate; Salicin; 2-(alpha-Hydroxyethyl)thiamine diphosphate; Arbutin; Arbutin 6-phosphate; Salicin 6-phosphate; Enzyme N6-(lipoyl)lysine; Enzyme N6-(dihydrolipoyl)lysine; [Dihydrolipoyllysine-residue acetyltransferase] S-acetyldihydrolipoyllysine

[Modules complete in this genome]
* Glycolysis, core module involving three-carbon compounds (M00002)
* Gluconeogenesis, oxaloacetate => fructose-6P (M00003)
* Glycolysis (Embden-Meyerhof pathway), glucose => pyruvate (M00001)
* Pyruvate oxidation, pyruvate => acetyl-CoA (M00307)

[Related pathways]
* Citrate cycle (TCA cycle); Pentose phosphate pathway; Starch and sucrose metabolism; Pyruvate metabolism; Propanoate metabolism; Carbon fixation by Calvin cycle
